# Protein translocation > nucleus > nucleocytoplasmic transport > nuclear pore complex (NPC) > linker subcomplex > scaffold nucleoporin (NUP88)

Organism: Malus domestica
Source: MapMan bin assignment (PLAZA 5.0)

Genes assigned to this bin (2):
- MD01G1152200
- MD07G1220900

Identifier: 23.5.1.1.3.2
Parent bin: Protein translocation > nucleus > nucleocytoplasmic transport > nuclear pore complex (NPC) > linker subcomplex
